D-alanine biosynthesis in Chthoniobacter flavus Ellin428

Class: Amino-acid biosynthesis. Proteins placed by automatic annotation (unreviewed entries).

Sub-pathway: D-alanine from L-alanine
Step 1 of 1: alanine racemase (EC 5.1.1.1). Genes: CfE428DRAFT_4525 (B4D6I5)
  L-alanine = D-alanine [RHEA:20249]
